Glycosphingolipid biosynthesis - ganglio series - Mangifera indica (mango)
KEGG pathway minc00604
Organism: Mangifera indica (mango) (Eukaryotes > Plants > Eudicots > Sumac family)
Derived from the reference map by orthology, which does not show that the pathway is active here.
Class: Metabolism > Glycan biosynthesis and metabolism

Reactions:
  GM1 => GM2. GM1 + H2O <=> GM2 + D-Galactose (R06010, EC 3.2.1.23). Catalysed by beta-galactosidase: 123205790, 123218125.
  GM2 => GM3. GM2 + H2O <=> GM3 + N-Acetyl-D-galactosamine (R06004, EC 3.2.1.52). Catalysed by hexosaminidase: 123196933, 123218114, 123218216, 123218230, 123220851, 123227415, 123227874.

Compounds on the reference map, across all species:
Lactosylceramide; GM3; GM2; GM1; GD1a; GT1a; GD3; GD2; GD1b; GT1b; GQ1b; GT3; GT2; GT1c; GQ1c; GP1c; GA2; Asialo-GM1; GM1b; GD1c; GD1a; GT1aalpha; GQ1balpha; GM2alpha; GM1alpha; GD1beta; Fucosyl-GM1; N-Acetylgalactosaminyl GM1b; N-Acetylgalactosaminyl GD1a; 9-O-Acetylated GD3; 9-O-Acetylated GT3

Related pathways:
  Sphingolipid metabolism
